Organism: Nonomuraea maritima. Proteins placed by automatic annotation (unreviewed entries).

Member: apolipoprotein N-acyltransferase (EC 2.3.1.269). Genes: lnt (SAMN05421874_12570, A0A1G9LME6)
  N-terminal S-1,2-diacyl-sn-glyceryl-L-cysteinyl-[lipoprotein] + a glycerophospholipid = N-acyl-S-1,2-diacyl-sn-glyceryl-L-cysteinyl-[lipoprotein] + a 2-acyl-sn-glycero-3-phospholipid + H(+) [RHEA:48228]

Pathway: lipoprotein biosynthesis (N-acyl transfer) (protein modification) in Nonomuraea maritima.
